# SLITRK1
Organism: Callithrix jacchus

Ligands in cell-cell communication lists:
- PTPRD: listed by ConnectomeDB2025; inferred from the human pair; PMID 23345436
- PTPRS: listed by ConnectomeDB2025; inferred from the human pair; PMID 23345436